One subsystem of 16bestgem Saccharina latissima FEMALE, a genome-scale metabolic model of Saccharina latissima: 4 reactions and 56 genes.

- a ubiquinol [cytosol] + 2 an oxidized c-type cytochrome [extracellular] → 2 H+ [extracellular] + a ubiquinone [cytosol] + 2 a reduced c-type cytochrome [extracellular]. 1.10.2.2-RXN, encoded by (S_latissima_F_contig1585_4006_1) or (S_latissima_F_contig783_15719_1) or (S_latissima_F_contig1094_757_1) or (S_latissima_F_contig950_17256_1) or (S_latissima_F_contig651_14295_1) or (S_latissima_F_contig2072_6265_1) or (S_latissima_F_contig2822_8815_1) or (S_latissima_F_contig1308_2329_1 and S_latissima_F_contig2822_8816_1 and S_latissima_F_contig2822_8815_1) or (S_latissima_F_contig256_8034_1 and S_latissima_F_contig256_8033_1).
- 8 H+ [cytosol] + dioxygen [cytosol] + 4 a reduced c-type cytochrome [extracellular] → 4 H+ [extracellular] + 2 H2O [cytosol] + 4 an oxidized c-type cytochrome [extracellular]. CYTOCHROME-C-OXIDASE-RXN, encoded by (S_latissima_F_contig663_14398_1) or (S_latissima_F_contig1456_3332_1) or (S_latissima_F_contig101_116_1) or (S_latissima_F_contig1072_616_1) or (S_latissima_F_contig1072_618_1 and S_latissima_F_contig1072_616_1) or (S_latissima_F_contig3146_9595_1) or (S_latissima_F_contig2042_6189_1) or (S_latissima_F_contig1308_2330_1) or (S_latissima_F_contig3146_9595_1 and S_latissima_F_contig1308_2330_1).
- NADH [cytosol] + a ubiquinone [cytosol] + 5 H+ [cytosol] ⇌ 4 H+ [extracellular] + NAD+ [cytosol] + a ubiquinol [cytosol]. NADH dehydrogenase (ubiquinone), encoded by (S_latissima_F_contig1757_4846_1) or (S_latissima_F_contig979_17511_1) or (S_latissima_F_contig274_8542_1) or (S_latissima_F_contig9_16780_1) or (S_latissima_F_contig1951_5687_1) or (S_latissima_F_contig278_8648_1) or (S_latissima_F_contig378_10733_1) or (S_latissima_F_contig49_12409_1) or (S_latissima_F_contig1126_1050_1) or (S_latissima_F_contig1892_5452_1) or (S_latissima_F_contig60_13820_1) or (S_latissima_F_contig889_16722_1) or (S_latissima_F_contig830_16195_1) or (S_latissima_F_contig304_9360_1) or (S_latissima_F_contig451_11940_1) or (S_latissima_F_contig1237_1817_1) or (S_latissima_F_contig28_8696_1) or (S_latissima_F_contig190_5492_1) or (S_latissima_F_contig2497_7825_1) or (S_latissima_F_contig37_10619_1) or (S_latissima_F_contig1132_1109_1) or (S_latissima_F_contig38_10782_1) or (S_latissima_F_contig1308_2332_1) or (S_latissima_F_contig197_5790_1) or (S_latissima_F_contig1155_1254_1) or (S_latissima_F_contig43_11599_1) or (S_latissima_F_contig1308_2340_1) or (S_latissima_F_contig451_11940_1 and S_latissima_F_contig49_12409_1 and S_latissima_F_contig38_10782_1) or (S_latissima_F_contig2188_6707_1) or (S_latissima_F_contig370_10636_1) or (S_latissima_F_contig1375_2790_1) or (S_latissima_F_contig1560_3888_1) or (S_latissima_F_contig167_4461_1).
- a ubiquinone + succinate → a ubiquinol + fumarate in the cytosol. succinate dehydrogenase (irreversible), encoded by (S_latissima_F_contig178_4964_1) or (S_latissima_F_contig518_12859_1) or (S_latissima_F_contig1068_562_1) or (S_latissima_F_contig178_4963_1) or (S_latissima_F_contig849_16362_1).

Subsystem: aerobic respiration I (cytochrome c)